L-threonine biosynthesis in Lactococcus fujiensis JCM 16395

Class: Amino-acid biosynthesis. Proteins placed by automatic annotation (unreviewed entries).

Sub-pathway: L-threonine from L-aspartate
Step 1 of 5: aspartate kinase (EC 2.7.2.4). Genes: RT41_GL000172 (A0A2A5RPQ6)
  L-aspartate + ATP = 4-phospho-L-aspartate + ADP [RHEA:23776]
Step 2 of 5: aspartate-semialdehyde dehydrogenase (EC 1.2.1.11). Genes: asd (RT41_GL000312, A0A2A5RQ44)
  L-aspartate 4-semialdehyde + phosphate + NADP(+) = 4-phospho-L-aspartate + NADPH + H(+) [RHEA:24284]
Step 3 of 5: homoserine dehydrogenase (EC 1.1.1.3). Genes: RT41_GL000169 (A0A2A5RPN7)
  L-homoserine + NADP(+) = L-aspartate 4-semialdehyde + NADPH + H(+) [RHEA:15761]
